Pathway: IgSF CAM signaling - Oncorhynchus keta (chum salmon) (part 2 of 2)
KEGG pathway oke04517
Organism: Oncorhynchus keta (chum salmon) (Eukaryotes > Animals > Fishes > other Teleostei)
Projected from a reference pathway through KEGG orthologs, so not all of it need apply to this organism.

Genes
- 118366014: interleukin-1 receptor accessory protein [K04723]
- 118360150: sodium channel protein type 8 subunit alpha-like isoform X3 [K04840]
- 118372332: sodium channel protein type 8 subunit alpha-like isoform X1 [K04840]
- 118388634: sodium channel protein type 8 subunit alpha-like isoform X1 [K04840]
- 118400340: sodium channel protein type 8 subunit alpha-like isoform X1 [K04840]
- 118381274: potassium voltage-gated channel subfamily A member 1-like [K04874]
- 118395993: potassium voltage-gated channel subfamily A member 1-like [K04874]
- 118400888: potassium voltage-gated channel subfamily A member 1-like [K04874]
- kcna2b (118360497): potassium voltage-gated channel subfamily A member 2b [K04875]
- 118379794: potassium voltage-gated channel subfamily A member 2-like [K04875]
- 118388244: potassium voltage-gated channel subfamily A member 2 [K04875]
- 118399964: potassium voltage-gated channel subfamily A member 2-like [K04875]
- 118357506: potassium voltage-gated channel subfamily A member 1-like [K04877]
- 118393656: potassium voltage-gated channel subfamily A member 1-like [K04877]
- 118382962: shaker-related potassium channel tsha2 [K04879]
- 118395994: shaker-related potassium channel tsha2 [K04879]
- 118400889: shaker-related potassium channel tsha2-like [K04879]
- 118361217: potassium voltage-gated channel subfamily KQT member 2-like isoform X3 [K04927]
- 118388951: potassium voltage-gated channel subfamily KQT member 2-like isoform X1 [K04927]
- 118399715: potassium voltage-gated channel subfamily KQT member 2-like [K04927]
- kcnq3 (118402415): potassium voltage-gated channel subfamily KQT member 3 [K04928]
- 118379925: short transient receptor potential channel 6-like [K04969]
- trpc6b (118380829): short transient receptor potential channel 6 [K04969]
- kdr (118359034): vascular endothelial growth factor receptor 2 isoform X1 [K05098; EC 2.7.10.1]
- ntrk3a (118396561): NT-3 growth factor receptor isoform X1 [K05101; EC 2.7.10.1]
- 118400862: NT-3 growth factor receptor-like isoform X1 [K05101; EC 2.7.10.1]
- 118374172: interleukin-1 receptor accessory protein-like 1 isoform X1 [K05170]
- 118389783: T-lymphocyte activation antigen CD80 isoform X2 [K05412]
- 118397580: T-lymphocyte activation antigen CD80-like [K05412]
- 118372694: brain-specific angiogenesis inhibitor 1-associated protein 2-like isoform X1 [K05627]
- zgc:158689 (118380302): brain-specific angiogenesis inhibitor 1-associated protein 2 [K05627]
- 118380866: brain-specific angiogenesis inhibitor 1-associated protein 2-like isoform X1 [K05627]
- 118360276: LOW QUALITY PROTEIN: membrane-associated guanylate kinase, WW and PDZ domain-containing protein 1-like [K05631]
- 118361435: membrane-associated guanylate kinase, WW and PDZ domain-containing protein 1-like isoform X3 [K05631]
- 118399852: membrane-associated guanylate kinase, WW and PDZ domain-containing protein 1-like isoform X1 [K05631]
- 118358657: B-cadherin-like [K05689]
- 118393767: B-cadherin-like isoform X8 [K05689]
- 118378045: actin, non-muscle 6.2-like [K05692]
- 127906063: actin, non-muscle 6.2-like [K05692]
- 127920349: actin, non-muscle 6.2 isoform X1 [K05692]
- 127922739: actin, cytoplasmic 1 [K05692]
- actb1 (127928265): actin, cytoplasmic 1 [K05692]
- 127930172: actin, non-muscle 6.2-like [K05692]
- 127930173: actin, non-muscle 6.2 [K05692]
- 118371478: receptor-type tyrosine-protein phosphatase F isoform X1 [K05695; EC 3.1.3.48]
- ptprfa (118378939): protein tyrosine phosphatase receptor type Fa isoform X1 [K05695; EC 3.1.3.48]
- 118402472: receptor-type tyrosine-protein phosphatase F [K05695; EC 3.1.3.48]
- 118374221: tyrosine-protein phosphatase non-receptor type 6 [K05697; EC 3.1.3.48]
- 118380317: tyrosine-protein phosphatase non-receptor type 6-like [K05697; EC 3.1.3.48]
- actn1 (118382564): alpha-actinin-1 isoform X1 [K05699]
- 118384307: alpha-actinin-4 isoform X1 [K05699]
- 118396832: alpha-actinin-4-like isoform X1 [K05699]
- 118370373: vinculin isoform X3 [K05700]
- 118377848: vinculin-like isoform X1 [K05700]
- 118397390: vinculin isoform X1 [K05700]
- 118358799: tight junction protein ZO-1-like isoform X1 [K05701]
- 118362304: tight junction protein ZO-1-like isoform X1 [K05701]
- 118378188: tight junction protein ZO-1-like isoform X1 [K05701]
- tjp1a (118394150): tight junction protein ZO-1 isoform X1 [K05701]
- 118361831: LOW QUALITY PROTEIN: afadin-like [K05702]
- 118386605: afadin-like isoform X1 [K05702]
- 118397872: afadin-like isoform X1 [K05702]
- 118386809: tyrosine-protein kinase Fyn isoform X1 [K05703; EC 2.7.10.2]
- 118398743: tyrosine-protein kinase Fyn isoform X1 [K05703; EC 2.7.10.2]
- 118360026: proto-oncogene tyrosine-protein kinase Src-like isoform X1 [K05704; EC 2.7.10.2]
- 118360730: proto-oncogene tyrosine-protein kinase Src isoform X1 [K05704; EC 2.7.10.2]
- 118388924: proto-oncogene tyrosine-protein kinase Src-like isoform X1 [K05704; EC 2.7.10.2]
- 118400618: proto-oncogene tyrosine-protein kinase Src-like isoform X1 [K05704; EC 2.7.10.2]
- 118365716: integrin alpha-L-like isoform X1 [K05718]
- 118389237: integrin alpha-L-like [K05718]
- 118389238: LOW QUALITY PROTEIN: integrin alpha-L-like [K05718]
- 118361575: integrin beta-1-like isoform X1 [K05719]
- 118370782: integrin beta-1-like [K05719]
- 118374915: integrin beta-1-like isoform X1 [K05719]
- 118402174: integrin beta-1-like isoform X1 [K05719]
- 118381619: focal adhesion kinase 1-like [K05725; EC 2.7.10.2]
- 118397982: focal adhesion kinase 1 isoform X12 [K05725; EC 2.7.10.2]
- 118399008: focal adhesion kinase 1-like isoform X1 [K05725; EC 2.7.10.2]
- 118360599: tyrosine-protein kinase CSK [K05728; EC 2.7.10.4]
- 118370888: tyrosine-protein kinase CSK-like [K05728; EC 2.7.10.4]
- 118374167: tyrosine-protein kinase CSK-like [K05728; EC 2.7.10.4]
- 118400928: tyrosine-protein kinase CSK-like [K05728; EC 2.7.10.4]
- 118387587: guanine nucleotide exchange factor VAV2 isoform X3 [K05730]
- 118372038: serine/threonine-protein kinase PAK 3 isoform X1 [K05733; EC 2.7.11.1]
- 118390408: serine/threonine-protein kinase PAK 3 [K05733; EC 2.7.11.1]
- 118384244: serine/threonine-protein kinase PAK 4-like [K05734; EC 2.7.11.1]
- 118397301: serine/threonine-protein kinase PAK 4-like [K05734; EC 2.7.11.1]
- 118362421: serine/threonine-protein kinase PAK 6 [K05735; EC 2.7.11.1]
- 118368373: serine/threonine-protein kinase PAK 6-like isoform X1 [K05735; EC 2.7.11.1]
- 118398868: serine/threonine-protein kinase PAK 6-like [K05735; EC 2.7.11.1]
- 118377105: serine/threonine-protein kinase PAK 5-like isoform X1 [K05736; EC 2.7.11.1]
- 118398411: serine/threonine-protein kinase PAK 5 isoform X1 [K05736; EC 2.7.11.1]
- git1 (118396365): G protein-coupled receptor kinase interactor 1 [K05737]
- 118397246: G protein-coupled receptor kinase interactor 1 [K05737]
- 118385551: actin-related protein 2/3 complex subunit 5-like protein [K05754]
- 118387321: actin-related protein 2/3 complex subunit 5-like protein [K05754]
- arpc5b (118393985): actin-related protein 2/3 complex subunit 5b isoform X1 [K05754]
- 118394536: actin-related protein 2/3 complex subunit 5-like [K05754]
- 118402250: actin-related protein 2/3 complex subunit 5-like [K05754]
- 118388409: actin-related protein 2/3 complex subunit 4-like [K05755]
- arpc4 (118388592): actin-related protein 2/3 complex subunit 4 [K05755]
- 118400145: actin-related protein 2/3 complex subunit 4-like [K05755]
- 118400318: actin-related protein 2/3 complex subunit 4 [K05755]
- 118385518: actin-related protein 2/3 complex subunit 3-B-like [K05756]
- 118387478: actin-related protein 2/3 complex subunit 3-B [K05756]
- 127917895: actin-related protein 2/3 complex subunit 1A-like [K05757]
- 127917896: actin-related protein 2/3 complex subunit 1B-A-like [K05757]
- 127925915: LOW QUALITY PROTEIN: actin-related protein 2/3 complex subunit 1A-like [K05757]
- zgc:86896 (127930272): actin-related protein 2/3 complex subunit 1A-A [K05757]
- 118377008: actin-related protein 2/3 complex subunit 2-B [K05758]
- 118378617: actin-related protein 2/3 complex subunit 2-B [K05758]
- pxnb (118358228): protein piccolo isoform X1 [K05760]
- 118388747: mucin-5AC-like [K05760]
- 118393088: paxillin-like [K05760]
- 118400453: paxillin-like isoform X1 [K05760]
- 118363840: radixin-like isoform X1 [K05762]
- 118366807: radixin isoform X2 [K05762]
- 118370280: radixin-like [K05762]
- 118386231: radixin-like isoform X3 [K05762]
- 118372979: moesin-like [K05763]
- 118373007: moesin-like isoform X1 [K05763]
- 118390262: moesin-like isoform X1 [K05763]
- 118391324: moesin isoform X1 [K05763]
- 118394668: tyrosine-protein kinase Lyn-like [K05854; EC 2.7.10.2]
- lyn (118402095): tyrosine-protein kinase Lyn [K05854; EC 2.7.10.2]
- 118362378: proto-oncogene tyrosine-protein kinase LCK-like [K05856; EC 2.7.10.2]
- 118368413: proto-oncogene tyrosine-protein kinase LCK-like isoform X1 [K05856; EC 2.7.10.2]
- plcg2 (118401316): 1-phosphatidylinositol 4,5-bisphosphate phosphodiesterase gamma-2 [K05859; EC 3.1.4.11]
- 118376406: protein kinase C iota type-like isoform X1 [K06069; EC 2.7.11.13]
- prkci (118394952): protein kinase C iota type [K06069; EC 2.7.11.13]
- nectin1b (118375480): nectin cell adhesion molecule 1b isoform X1 [K06081]
- 118380674: nectin-1-like [K06081]
- 118389738: nectin-1-like [K06081]
- 118367564: F-box protein 20 [K06084]
- lmo7a (118385789): F-box protein 20 [K06084]
- 118374488: synovial sarcoma, X breakpoint 2 interacting protein [K06085]
- si:ch211-286b5.4 (118382919): synovial sarcoma, X breakpoint 2 interacting protein [K06085]
- 118386769: synovial sarcoma, X breakpoint 2 interacting protein [K06085]
- ssx2ipa (118394839): synovial sarcoma, X breakpoint 2 interacting protein [K06085]
- 118402029: sorbin and SH3 domain containing protein 1 [K06086]
- f11r.1 (118390594): F11 receptor, tandem duplicate 1 isoform X1 [K06089]
- 118396305: junctional adhesion molecule A-like [K06089]
- 118359537: partitioning defective 6 homolog beta-like [K06093]
- 118399450: partitioning defective 6 homolog gamma-like [K06093]
- 118392709: multiple PDZ domain protein-like isoform X1 [K06095]
- 118377180: tight junction protein ZO-2-like isoform X1 [K06098]
- 118385333: tight junction protein ZO-2-like isoform X1 [K06098]
- 118366590: peripheral plasma membrane protein CASK-like isoform X1 [K06103; EC 2.7.11.1]
- caska (118370598): peripheral plasma membrane protein CASK isoform X1 [K06103; EC 2.7.11.1]
- 118371831: peripheral plasma membrane protein CASK-like isoform X1 [K06103; EC 2.7.11.1]
- 127927482: peripheral plasma membrane protein CASK-like isoform X1 [K06103; EC 2.7.11.1]
- 118385544: spectrin alpha chain, non-erythrocytic 1-like isoform X1 [K06114]
- 118387335: spectrin alpha chain, non-erythrocytic 1 isoform X1 [K06114]
- sptbn5 (118362716): spectrin beta chain, non-erythrocytic 5 [K06115]
- 118365729: spectrin beta chain, non-erythrocytic 1-like isoform X1 [K06115]
- 118369821: spectrin beta chain, non-erythrocytic 1-like isoform X1 [K06115]
- 118385444: spectrin beta chain, non-erythrocytic 4-like isoform X1 [K06115]
- 118389383: spectrin beta chain, non-erythrocytic 1-like isoform X1 [K06115]
- 118390108: spectrin beta chain, non-erythrocytic 4-like [K06115]
- 118391181: spectrin beta chain, non-erythrocytic 4-like [K06115]
- 118396821: spectrin beta chain, non-erythrocytic 4-like isoform X1 [K06115]
- 118399352: spectrin beta chain, non-erythrocytic 1 isoform X1 [K06115]
- 118357632: 3-phosphoinositide-dependent protein kinase 1-like [K06276; EC 2.7.11.1]
- pdpk1a (118365314): 3-phosphoinositide-dependent protein kinase 1a [K06276; EC 2.7.11.1]
- 118365343: 3-phosphoinositide-dependent protein kinase 1-like isoform X1 [K06276; EC 2.7.11.1]
- pdpk1b (118371044): 3-phosphoinositide dependent protein kinase 1b isoform X1 [K06276; EC 2.7.11.1]
- 118375942: T-cell surface antigen CD2-like isoform X1 [K06449]
- 118383415: T-cell surface antigen CD2-like [K06449]
- 118384946: T-cell surface antigen CD2-like [K06449]
- 118386215: T-cell surface antigen CD2-like [K06449]
- 118363764: integrin alpha-M-like [K06461]
- 118367172: integrin beta-2-like [K06464]
- 118385928: integrin beta-2-like isoform X1 [K06464]
- si:dkey-1h24.6 (118363675): T-cell-specific surface glycoprotein CD28 isoform X1 [K06470]
- 127916654: T-cell-specific surface glycoprotein CD28-like isoform X1 [K06470]
- 118366868: integrin alpha-4-like [K06483]
- 118369967: integrin alpha-4-like isoform X1 [K06483]
- itga4 (118385845): integrin alpha-4 [K06483]
- 118360323: integrin alpha-5-like [K06484]
- 118360547: integrin alpha-5-like [K06484]
- 118388979: integrin alpha-5-like [K06484]
- 118399708: integrin alpha-5-like [K06484]
- 118360651: neural cell adhesion molecule 1 isoform X1 [K06491]
- 118363658: neural cell adhesion molecule 2-like isoform X1 [K06491]
- 118364083: neural cell adhesion molecule 1-like isoform X1 [K06491]
- ncam3 (118367763): neural cell adhesion molecule 1 isoform X3 [K06491]
- 118370115: neural cell adhesion molecule 2-like isoform X1 [K06491]
- 118370877: neural cell adhesion molecule 1-like isoform X1 [K06491]
- 118389977: neural cell adhesion molecule 1-like isoform X5 [K06491]
- 118391049: neural cell adhesion molecule 1-like isoform X1 [K06491]
- itgb3b (118364718): integrin beta-3b isoform X1 [K06493]
- 118365250: integrin beta-3-like isoform X1 [K06493]
- 118384500: integrin beta-3-like [K06493]
- si:ch73-22o12.1 (118364554): poliovirus receptor isoform X1 [K06531]
- 118398201: poliovirus receptor-like isoform X1 [K06531]
- pvrl2l (118399291): PVR cell adhesion molecule related 2 like isoform X1 [K06531]
- 127915181: poliovirus receptor-like isoform X1 [K06531]
- l1cama (118360342): neural cell adhesion molecule L1.2 [K06550]
- 118360508: LOW QUALITY PROTEIN: neural cell adhesion molecule L1-like [K06550]
- 118379354: neural cell adhesion molecule L1.1-like isoform X1 [K06550]
- cd226 (118373545): CD226 antigen isoform X1 [K06567]
- 118366024: nectin-3-like protein isoform X1 [K06592]
- nectin3b (118390228): nectin-3-like protein isoform X2 [K06592]
- 118391290: nectin-3-like protein isoform X1 [K06592]
- nectin3a (118397429): nectin-3-like protein [K06592]
- 118373067: tyrosine-protein kinase ABL1-like isoform X1 [K06619; EC 2.7.10.2]
- 118385296: tyrosine-protein kinase ABL1-like isoform X1 [K06619; EC 2.7.10.2]
- nrp1a (118383041): neuropilin-1a isoform X1 [K06724]
- 118363663: junctional adhesion molecule 2A-like [K06735]
- 118366593: junctional adhesion molecule 2A-like isoform X1 [K06735]
- jam2a (118370125): junctional adhesion molecule 2A [K06735]
- 118385814: junctional adhesion molecule 2A [K06735]
- cdh2 (118393271): cadherin-2 [K06736]
- 118394757: cadherin-2-like [K06736]
- 118402527: cadherin-2-like [K06736]
- 127919390: cadherin-2-like [K06736]
- 118381439: roundabout homolog 1-like isoform X1 [K06753]
- 118357909: roundabout homolog 3-like [K06754]
- 118379305: roundabout homolog 2-like isoform X1 [K06754]
- robo2 (118379462): roundabout homolog 2 isoform X1 [K06754]
- 118390301: roundabout homolog 2-like isoform X1 [K06754]
- 118391369: roundabout homolog 2 isoform X1 [K06754]
- 118393034: uncharacterized protein LOC118393034 isoform X1 [K06754]
- 118391768: roundabout homolog 2-like isoform X1 [K06755]
- 118377633: neuronal cell adhesion molecule-like isoform X1 [K06756]
- nrcama (118381993): neuronal cell adhesion molecule a isoform X1 [K06756]
- 118400879: neuronal cell adhesion molecule-like isoform X1 [K06756]
- nfascb (118360874): neurofascin isoform X1 [K06757]
- 118388822: neurofascin isoform X1 [K06757]
- 118399689: neurofascin-like isoform X1 [K06757]
- 118376716: contactin-1a-like [K06759]
- cntn1b (118380891): contactin 1b [K06759]
- 118400808: contactin-1a-like [K06759]
- 118379643: contactin-2-like [K06760]
- 118388821: contactin-2-like [K06760]
- dcc (118376950): deleted in colorectal carcinoma [K06765]
- 118380388: deleted in colorectal carcinoma [K06765]
- 118378151: myelin protein P0-like isoform X1 [K06770]
- mpz (118394940): myelin protein P0 isoform X1 [K06770]
- 118367389: myelin-associated glycoprotein-like isoform X1 [K06771]
- 118367818: Schwann cell myelin protein-like [K06771]
- 118367820: Schwann cell myelin protein-like [K06771]
- 118373838: sialoadhesin-like [K06771]
- 118368770: receptor-type tyrosine-protein phosphatase delta-like isoform X1 [K06777; EC 3.1.3.48]
- 118383175: receptor-type tyrosine-protein phosphatase delta-like [K06777; EC 3.1.3.48]
- 118391984: receptor-type tyrosine-protein phosphatase delta-like isoform X1 [K06777; EC 3.1.3.48]
- 118386029: receptor-type tyrosine-protein phosphatase S-like isoform X1 [K06778; EC 3.1.3.48]
- 118395073: receptor-type tyrosine-protein phosphatase S-like isoform X1 [K06778; EC 3.1.3.48]
- 118400689: receptor-type tyrosine-protein phosphatase S-like [K06778; EC 3.1.3.48]
- 118402493: receptor-type tyrosine-protein phosphatase S-like isoform X1 [K06778; EC 3.1.3.48]
- 118376224: cell adhesion molecule 3 [K06780]
- 118360300: cell adhesion molecule 1-like isoform X1 [K06781]
- cadm1b (118370875): cell adhesion molecule 1b isoform X1 [K06781]
- 118389976: cell adhesion molecule 1-like isoform X2 [K06781]
- cadm1a (118391048): cell adhesion molecule 1a isoform X1 [K06781]
- cadm4 (118367660): cell adhesion molecule 4 [K06783]
- 118378683: cell adhesion molecule 4 [K06783]
- 118389970: junctional adhesion molecule 3B-like [K06785]
- 118391041: junctional adhesion molecule 3B-like [K06785]
- 118394951: junctional adhesion molecule 3B-like [K06785]
- jam3a (118396973): junctional adhesion molecule 3B [K06785]
- igsf5a (118391196): junctional adhesion molecule 4 [K06786]
- igsf5b (118397494): junctional adhesion molecule 4 [K06786]
- 118359824: endothelial cell-selective adhesion molecule-like isoform X1 [K06787]
- 118389967: endothelial cell-selective adhesion molecule-like [K06787]
- 118391038: endothelial cell-selective adhesion molecule-like [K06787]
- esamb (118397467): endothelial cell-selective adhesion molecule isoform X1 [K06787]
- 118358301: coxsackievirus and adenovirus receptor homolog [K06788]
- 118390088: coxsackievirus and adenovirus receptor homolog [K06788]
- 118393164: coxsackievirus and adenovirus receptor homolog [K06788]
- 118360306: plexin-A1-like [K06820]
- 118361101: LOW QUALITY PROTEIN: slit homolog 1 protein-like [K06838]
- 118365573: netrin-1-like [K06843]
- 118390587: forkhead box protein O1-A-like [K07201]
- 118396308: forkhead box protein O1-A-like [K07201]
- 127909045: forkhead box protein O1-A-like [K07201]
- 118360233: tyrosine-protein phosphatase non-receptor type 11-like isoform X1 [K07293; EC 3.1.3.48]
- ptpn11b (118361223): tyrosine-protein phosphatase non-receptor type 11b isoform X1 [K07293; EC 3.1.3.48]
- 118387786: tyrosine-protein phosphatase non-receptor type 11 [K07293; EC 3.1.3.48]
- 118391606: tyrosine-protein phosphatase non-receptor type 11-like isoform X1 [K07293; EC 3.1.3.48]
- lcp2b (118363085): lymphocyte cytosolic protein 2 [K07361]
- 118370386: lymphocyte cytosolic protein 2 [K07361]
- lcp2a (118389789): lymphocyte cytosolic protein 2 [K07361]
- 118379752: cytoplasmic protein NCK1-like isoform X1 [K07365]
- tuba5 (118359924): tubulin alpha 5 isoform X1 [K07374]
- 118360050: tubulin alpha-1B chain-like [K07374]
- 118360052: tubulin alpha chain-like [K07374]
- 118360716: tubulin alpha chain isoform X1 [K07374]
- 118360728: tubulin alpha-1C chain [K07374]
- 118360801: tubulin alpha-8 chain-like [K07374]
- 118374192: tubulin alpha chain [K07374]
- 118374193: tubulin alpha chain-like isoform X1 [K07374]
- 118374195: tubulin alpha chain-like [K07374]
- 118376248: tubulin alpha-1A chain-like [K07374]
- 118376254: tubulin alpha chain-like [K07374]
- 118378399: tubulin alpha chain-like [K07374]
- 118380832: tubulin alpha chain-like [K07374]
- 118385418: tubulin alpha chain, testis-specific isoform X1 [K07374]
- 118388674: tubulin alpha chain-like [K07374]
- 118388675: tubulin alpha-1C chain [K07374]
- 118388677: tubulin alpha chain-like [K07374]
- 118391577: tubulin alpha-8 chain-like [K07374]
- 118391584: tubulin alpha-8 chain-like [K07374]
- 118395810: tubulin alpha chain-like [K07374]
- 118400374: tubulin alpha-1C chain [K07374]
- 118358174: tubulin beta-1 chain [K07375]
- 118363408: tubulin beta-4B chain-like [K07375]
- 118363672: tubulin beta-4B chain-like [K07375]
- 118364561: tubulin beta chain-like [K07375]
- 118370136: tubulin beta-4B chain-like [K07375]
- 118372441: tubulin beta-3 chain [K07375]
- 118373679: tubulin beta-6 chain-like [K07375]
- tubb6 (118374396): tubulin, beta 6 class V [K07375]
- 118374457: tubulin beta-4B chain-like [K07375]
- 118374461: tubulin beta-4B chain-like [K07375]
- 118375650: tubulin beta-1 chain [K07375]
- 118376625: tubulin beta-4B chain-like [K07375]
- tubb4ba (118387312): beta-tubulin family protein isoform X1 [K07375]
- 118393932: tubulin beta-3 chain [K07375]
- 118394761: tubulin beta-2A chain-like [K07375]
- 118398197: tubulin beta chain isoform X2 [K07375]
- 118398806: tubulin beta chain-like [K07375]
- 118399294: tubulin beta chain [K07375]
- 118402013: tubulin beta-2A chain-like isoform X1 [K07375]
- 127930089: tubulin beta-4B chain-like [K07375]
- 118359111: neuroligin-1 isoform X1 [K07378]
- nlgn4xa (118363731): neuroligin 4 X-linked a isoform X1 [K07378]
- 118366819: neuroligin-4, X-linked-like isoform X1 [K07378]
- 118370199: neuroligin-4, X-linked-like [K07378]
- 118378858: neuroligin-2-like isoform X1 [K07378]
- 118380696: neuroligin-3-like isoform X1 [K07378]
- 118385168: neuroligin-2-like isoform X2 [K07378]
- 118385843: neuroligin-4, X-linked-like [K07378]
- 118390193: neuroligin-3-like isoform X1 [K07378]
- 118390310: neuroligin-2-like isoform X1 [K07378]
- 118391257: neuroligin-3-like isoform X1 [K07378]
- 118391440: neuroligin-1-like isoform X1 [K07378]
- 127906747: neuroligin-2-like [K07378]
- 118365779: contactin-associated protein 1-like [K07379]
- 118370831: contactin-associated protein 1 [K07379]
- cntnap2a (118361672): contactin-associated protein-like 2a isoform X1 [K07380]
- 118395212: contactin-associated protein-like 2 [K07380]
- 118402060: contactin-associated protein-like 2 [K07380]
- 118385586: netrin receptor UNC5D-like isoform X1 [K07521]
- 118382199: leucine-rich repeat-containing protein 4C-like [K07523]
- 118401134: leucine-rich repeat-containing protein 4C-like [K07523]
- 118388620: SLIT-ROBO Rho GTPase-activating protein 3 isoform X1 [K07526]
- 118392297: SLIT-ROBO Rho GTPase-activating protein 1-like [K07526]
- 127927760: ras-related protein Rap-1b-like [K07836]
- 127927765: ras-related protein Rap-1b [K07836]
- 118362526: ADP-ribosylation factor 6-like [K07941]
- 118368271: ADP-ribosylation factor 6-like [K07941]
- 118371783: ADP-ribosylation factor 6-like [K07941]
- 118398428: ADP-ribosylation factor 6 [K07941]
- si:ch73-264p11.1 (118360527): SH2 domain-containing protein 1B [K07989]
- 118371909: ezrin-like [K08007]
- 118386650: radixin-like isoform X1 [K08007]
- 127915700: ezrin-like [K08007]
- 118363598: rap guanine nucleotide exchange factor 2 isoform X1 [K08018]
- 118375339: rap guanine nucleotide exchange factor 2-like isoform X1 [K08018]
- 118358778: receptor-type tyrosine-protein phosphatase zeta-like isoform X1 [K08114; EC 3.1.3.48]
- ptprz1b (118365939): receptor-type tyrosine-protein phosphatase zeta isoform X1 [K08114; EC 3.1.3.48]
- 118392782: receptor-type tyrosine-protein phosphatase zeta-like isoform X1 [K08114; EC 3.1.3.48]
- 118396469: receptor-type tyrosine-protein phosphatase zeta-like isoform X1 [K08114; EC 3.1.3.48]
- 118364066: triple functional domain protein-like isoform X1 [K08810; EC 2.7.11.1]
- 118367629: triple functional domain protein-like isoform X1 [K08810; EC 2.7.11.1]
- 118379232: triple functional domain protein-like isoform X1 [K08810; EC 2.7.11.1]
- 118398970: triple functional domain protein-like isoform X1 [K08810; EC 2.7.11.1]
- 118368638: LOW QUALITY PROTEIN: ankyrin-2 [K09255]
- 118391878: ankyrin-2-like [K09255]
- 118369789: ankyrin-3-like isoform X3 [K09259]
- 118382629: LOW QUALITY PROTEIN: ankyrin-3-like [K09259]
- 118399607: ankyrin-3-like isoform X1 [K09259]
- 118364655: myosin-9-like isoform X1 [K10352]
- 118364819: myosin-9-like isoform X1 [K10352]
- 118365503: myosin-10 isoform X1 [K10352]
- 118365701: myosin-10-like isoform X1 [K10352]
- 118378159: LOW QUALITY PROTEIN: myosin-11-like [K10352]
- 118383026: LOW QUALITY PROTEIN: myosin-11-like [K10352]
- 118384182: myosin-10-like isoform X1 [K10352]
- 118384612: myosin-9-like isoform X1 [K10352]
- 118389310: myosin-9-like isoform X1 [K10352]
- 118389408: myosin-10-like isoform X1 [K10352]
- 118364287: dynein light chain 2, cytoplasmic [K10418]
- 118371611: dynein light chain 1, cytoplasmic [K10418]
- 118381741: dynein light chain 2, cytoplasmic [K10418]
- 118393342: dynein light chain 1, cytoplasmic [K10418]
- dynll2a (118397451): dynein, light chain, LC8-type 2a [K10418]
- map2 (118366875): microtubule-associated protein 2 isoform X1 [K10430]
- 118381894: microtubule-associated protein 2-like [K10430]
- 118385851: microtubule-associated protein 2-like isoform X1 [K10430]
- zgc:153867 (118360121): myosin light polypeptide 6 isoform X1 [K12751]
- 118372461: myosin light polypeptide 6 isoform X1 [K12751]
- 118377017: myosin light polypeptide 6-like [K12751]
- 118388563: myosin light polypeptide 6-like isoform X1 [K12751]
- 118388998: myosin regulatory light polypeptide 9 [K12755]
- 118400561: myosin regulatory light polypeptide 9-like [K12755]
- 118361496: myosin regulatory light polypeptide 9-like [K12757]
- 118373539: myosin regulatory light polypeptide 9 [K12757]
- 118386961: CD2-associated protein-like isoform X1 [K13738]
- cd2ap (118398604): CD2-associated protein isoform X1 [K13738]
- dok1b (118374961): docking protein 1b [K14752]
- 127921765: docking protein 1-like isoform X1 [K14752]
- 127925234: docking protein 1-like isoform X1 [K14752]
- 118373651: regulating synaptic membrane exocytosis protein 1-like isoform X1 [K15291]
- 118362699: leucine-rich repeat and fibronectin type-III domain-containing protein 5-like [K16358]
- 118368133: leucine-rich repeat and fibronectin type-III domain-containing protein 5-like [K16358]
- 118387070: leucine-rich repeat and fibronectin type-III domain-containing protein 5-like [K16358]
- 118357599: leucine-rich repeat-containing protein 4B-like [K16360]
- lrrc4bb (118365512): leucine-rich repeat-containing protein 4B [K16360]
- 118375360: leucine-rich repeat-containing protein 4B [K16360]
- 127905968: leucine-rich repeat-containing protein 4B-like [K16360]
- gldn (118383439): gliomedin [K16364]
- iqgap1 (118373336): ras GTPase-activating-like protein IQGAP1 [K16848]
- 118365009: actin-related protein 2-A [K17260]
- 118368899: actin-related protein 2-like [K17260]
- 118379151: actin-related protein 2-A-like [K17260]
- 118389162: actin-related protein 2-A-like isoform X1 [K17260]
- 118392127: actin-related protein 2 [K17260]
- 118364227: myelin basic protein-like isoform X1 [K17269]
- 118367299: myelin basic protein-like isoform X1 [K17269]
- 118375188: uncharacterized protein LOC118375188 isoform X1 [K17269]
- mbpa (118399173): myelin basic protein isoform X1 [K17269]
- 127914276: myelin basic protein-like [K17269]
- 127915144: myelin basic protein-like [K17269]
- 118365960: protein kinase C theta type-like [K18052; EC 2.7.11.13]
- 118392573: protein kinase C theta type-like [K18052; EC 2.7.11.13]
- nphs2 (118387551): podocin [K18268]
- 118363784: actin-related protein 3-like [K18584]
- 118367185: actin-related protein 3-like [K18584]
- 118370234: actin-related protein 3 [K18584]
- 118370514: actin-related protein 3B-like [K18584]
- 118385915: actin-related protein 3-like [K18584]
- 127921846: LOW QUALITY PROTEIN: protein kinase C beta type-like [K19662; EC 2.7.11.13]
- 127929301: protein kinase C beta type-like [K19662; EC 2.7.11.13]
- 118379399: protein kinase C alpha type-like [K19663; EC 2.7.11.13]
- 127914344: protein kinase C alpha type-like [K19663; EC 2.7.11.13]
- 118370059: protein MTSS 2-like isoform X3 [K20128]
- 118394136: protein MTSS 2-like isoform X1 [K20128]
- 118399353: LOW QUALITY PROTEIN: protein MTSS 1-like [K20128]
- 127926163: protein MTSS 1-like isoform X1 [K20128]
- dok2 (118393592): docking protein 2 [K20234]
- 118378225: glutamate receptor-interacting protein 2-like [K20251]
- 118376791: caskin-2-like isoform X1 [K21952]
- 118397858: caskin-2-like isoform X1 [K21952]
- 127918499: caskin-1-like [K21952]
- 118359310: LOW QUALITY PROTEIN: actin nucleation-promoting factor WASL-like [K23612]
- 118366232: actin nucleation-promoting factor WASL-like [K23612]
- 118392347: actin nucleation-promoting factor WASL-like isoform X1 [K23612]
- 118396462: actin nucleation-promoting factor WASL-like isoform X1 [K23612]
- si:dkey-197j19.6 (118400320): actin nucleation-promoting factor WAS isoform X1 [K23612]
- 118385080: spectrin beta chain, non-erythrocytic 1-like isoform X1 [K23932]
- 118390395: spectrin beta chain, non-erythrocytic 1-like isoform X1 [K23932]
- 118361005: protein 4.1-like isoform X1 [K23961]
- 118361777: band 4.1-like protein 3 isoform X2 [K23961]
- epb41l3a (118370914): band 4.1-like protein 3a isoform X1 [K23961]
- 118376843: LOW QUALITY PROTEIN: band 4.1-like protein 3 [K23961]
- 118380165: band 4.1-like protein 3 isoform X1 [K23961]
- 118386842: protein 4.1-like isoform X1 [K23961]
- 118388330: band 4.1-like protein 1 isoform X1 [K23961]
- epb41l2 (118398710): band 4.1-like protein 2 isoform X1 [K23961]
- 118400064: LOW QUALITY PROTEIN: band 4.1-like protein 1 [K23961]
- mpp3b (118364473): MAGUK p55 subfamily member 3 isoform X1 [K24049]
- 118365766: MAGUK p55 subfamily member 3-like isoform X1 [K24049]
- 118384143: MAGUK p55 subfamily member 3-like isoform X1 [K24049]
- nphs1 (118364086): nephrin [K24496]
- 118363798: SLIT and NTRK-like protein 1 [K25832]
- 118370248: SLIT and NTRK-like protein 1 [K25832]
- 118363325: SLIT and NTRK-like protein 2 [K25833]
- 118375058: SLIT and NTRK-like protein 2 [K25833]
- 118370269: SLIT and NTRK-like protein 3 isoform X2 [K25834]
- 118373149: SLIT and NTRK-like protein 3 [K25834]
- 118379746: SLIT and NTRK-like protein 3 [K25834]
- 118397587: SLIT and NTRK-like protein 3 [K25834]
- slitrk4 (118371455): SLIT and NTRK-like protein 4 [K25835]
- 118375048: SLIT and NTRK-like protein 4 [K25835]
- 118363140: SLIT and NTRK-like protein 5 [K25836]
- 118366701: SLIT and NTRK-like protein 5 [K25836]
- 118370251: SLIT and NTRK-like protein 5 [K25836]
- 118386084: SLIT and NTRK-like protein 5 isoform X1 [K25836]
- 118363799: SLIT and NTRK-like protein 6 [K25837]
- 118370249: SLIT and NTRK-like protein 6 [K25837]
- 118367646: kin of IRRE-like protein 1 isoform X1 [K25874]
- 118369157: kin of IRRE-like protein 1 [K25874]
- kirrel3a (118389855): kin of IRRE-like protein 3 isoform X1 [K25874]
- 118395247: kin of IRRE-like protein 1 isoform X1 [K25874]
- 118397520: kin of IRRE-like protein 3 isoform X1 [K25874]
- 118379258: protein PALS2-like isoform X1 [K28619]
- 118397636: protein PALS2-like isoform X1 [K28619]
- 118398991: protein PALS2-like isoform X1 [K28619]
- 127926950: protein PALS2-like isoform X1 [K28619]
